beta-Alanine metabolism - Halorientalis sp. IM1011
KEGG pathway hali00410
Organism: Halorientalis sp. IM1011 (Prokaryotes > Archaea > Methanobacteriota > Halorientalis)
Genes are placed on KEGG's reference pathway by orthology. The organism may not use every step.
Class: Metabolism > Metabolism of other amino acids

Reactions:
beta-Alanine <=> 3-Oxopropanoate. beta-Alanine + 2-Oxoglutarate <=> 3-Oxopropanoate + L-Glutamate (R00908, EC 2.6.1.19). Catalysed by 4-aminobutyrate aminotransferase: BV210_15785.
beta-Alanine => D-4'-Phosphopantothenate. ATP + (R)-4-Phosphopantoate + beta-Alanine <=> AMP + Diphosphate + D-4'-Phosphopantothenate (R09379, EC 6.3.2.36). Catalysed by 4-phosphopantoate---beta-alanine ligase: BV210_05575.
L-Aspartate => beta-Alanine. L-Aspartate <=> beta-Alanine + CO2 (R00489, EC 4.1.1.11). Catalysed by tyrosine decarboxylase / aspartate 1-decarboxylase: BV210_05425.
5,6-Dihydrouracil <=> 3-Ureidopropionate. 5,6-Dihydrouracil + H2O <=> 3-Ureidopropionate (R02269, EC 3.5.2.2). Catalysed by dihydropyrimidinase: BV210_18675.
3-Ureidopropionate <=> beta-Alanine. 3-Ureidopropionate + H2O <=> beta-Alanine + CO2 + Ammonia (R00905, EC 3.5.1.6). Catalysed by beta-ureidopropionase / N-carbamoyl-L-amino-acid hydrolase: BV210_18685.
3-Aminopropanal => beta-Alanine. 3-Aminopropanal + NAD+ + H2O <=> beta-Alanine + NADH + H+ (R00904, EC 1.2.1.3). Catalysed by aldehyde dehydrogenase (NAD+): BV210_04335, BV210_11150, BV210_14440, BV210_17450.
4-Aminobutyraldehyde => 4-Aminobutanoate. 4-Aminobutyraldehyde + NAD+ + H2O <=> 4-Aminobutanoate + NADH + H+ (R02549, EC 1.2.1.3). Catalysed by aldehyde dehydrogenase (NAD+): BV210_04335, BV210_11150, BV210_14440, BV210_17450.
